Organism: Lotus japonicus
Source: MapMan bin assignment (PLAZA 5.0)

Subgroup 1 (7):
Lj3g0011910, Lj3g0012238, Lj3g0014203, Lj3g0018694, Lj3g0027672, Lj4g0010201, Lj5g0011248

E1 (2):
Lj6g0027201, LjContig00141g0008279

E2 (15):
Lj3g0005146, Lj1g0020356, Lj1g0024050, Lj4g0017029, Lj4g0019830, Lj4g0011721, Lj4g0017395, Lj4g0027452, Lj1g0018121, Lj2g0024242, Lj3g0002146, Lj6g0011500, Lj1g0018365, Lj3g0013860, Lj3g0026896

E3 activities (278):
Lj4g0021025, Lj3g0026969, Lj4g0022768, Lj1g0025513, Lj6g0026576, Lj4g0011905, Lj6g0009569, Lj5g0016510, Lj3g0019268, Lj3g0017383, Lj2g0024015, Lj5g0011968, Lj3g0007871, Lj5g0013772, Lj3g0021675, Lj4g0024779, Lj5g0027995, Lj1g0023043, Lj1g0024321, Lj6g0024018, Lj3g0003771, Lj6g0018944, Lj3g0018439, Lj6g0014315, Lj3g0009712,
LjContig00029g0005450, Lj6g0019054, Lj6g0017444, Lj3g0009101, Lj4g0017524, Lj4g0004899, Lj3g0014302, Lj4g0004870, Lj4g0020023, Lj3g0028094, Lj5g0025220, Lj3g0002588, Lj3g0002762, Lj4g0017899, Lj5g0011695, Lj6g0023281, Lj5g0021849, Lj6g0017544, Lj2g0013687, Lj3g0010057, Lj4g0015019, Lj3g0010243, LjContig00141g0016226, Lj1g0004617, Lj2g0019966,
Lj5g0024489, Lj2g0016854, Lj1g0007528, Lj2g0016541, Lj3g0014808, LjContig00408g0027979, LjContig00408g0018124, Lj3g0023915, Lj2g0027311, Lj4g0015174, Lj3g0010501, Lj2g0002819, Lj4g0012708, Lj3g0017215, Lj5g0025498, Lj1g0000139, Lj4g0015710, Lj1g0004250, Lj1g0000826, Lj5g0010678, Lj2g0020831, Lj4g0023628, Lj3g0011437, Lj6g0019502, Lj5g0002507,
Lj5g0016641, Lj6g0015838, Lj1g0006198, Lj6g0017998, Lj3g0025964, Lj3g0005426, Lj4g0025837, Lj1g0026707, Lj1g0006144, Lj3g0019557, Lj3g0023405, Lj5g0016407, LjContig00081g0000855, Lj4g0013845, Lj1g0012237, Lj5g0025665, Lj3g0026922, Lj2g0017461, Lj5g0021013, Lj2g0003141, Lj2g0023453, Lj6g0000628, Lj6g0010938, Lj3g0026059, Lj5g0007229,
LjContig00081g0005402, Lj1g0014143, Lj3g0001003, Lj4g0004360, Lj4g0017059, Lj3g0014089, Lj1g0006072, Lj4g0003449, Lj1g0024972, Lj1g0008634, Lj3g0011460, Lj3g0000505, LjContig00312_ERROPOS870357g0004889, Lj2g0010702, Lj3g0011499, LjContig00238g0019166, Lj1g0014311, Lj1g0013526, Lj2g0018725, Lj4g0013096, Lj6g0021547, Lj2g0010707, Lj4g0014527, Lj5g0012015, Lj4g0024604,
LjContig00141g0003027, Lj6g0018182, Lj6g0013861, Lj4g0020354, Lj6g0015163, Lj1g0013481, Lj3g0006247, Lj4g0018950, Lj4g0027226, Lj2g0015558, Lj4g0011492, Lj6g0028088, Lj3g0006599, Lj3g0004152, Lj3g0014100, Lj2g0004754, Lj2g0027717, Lj3g0016217, Lj5g0001099, Lj1g0008454, Lj3g0012377, Lj6g0002125, Lj3g0008401, Lj4g0018276, Lj3g0007505,
Lj5g0017637, Lj1g0023047, Lj3g0015373, Lj4g0025211, Lj6g0026739, Lj3g0001676, Lj6g0001087, Lj2g0018699, Lj1g0027469, Lj1g0012133, Lj1g0026435, Lj6g0027121, Lj4g0001071, Lj4g0028234, Lj3g0010868, Lj2g0009585, Lj1g0003826, Lj6g0009413, Lj4g0007698, LjContig00141g0000073, Lj5g0017747, Lj6g0019039, Lj1g0023595, Lj4g0025089, Lj1g0010870,
Lj6g0023449, Lj5g0025979, Lj3g0000976, Lj1g0027911, Lj1g0026786, Lj5g0023219, Lj2g0014595, Lj1g0027642, Lj3g0012262, Lj1g0021401, Lj2g0003886, Lj5g0028215, Lj3g0024181, Lj3g0017280, Lj5g0005925, Lj2g0009004, Lj4g0021268, Lj3g0017227, Lj4g0005972, Lj1g0021911, LjContig00272g0027997, Lj1g0016054, Lj4g0004637, Lj3g0027333, Lj6g0004738,
Lj5g0010146, Lj3g0024503, Lj6g0022216, Lj1g0000378, Lj1g0014519, Lj6g0011812, Lj1g0001889, Lj5g0020039, Lj5g0002007, Lj1g0026242, Lj5g0026978, Lj1g0027565, Lj3g0008849, Lj3g0014756, Lj3g0010603, Lj2g0017856, Lj1g0024615, Lj1g0017667, Lj6g0015579, Lj3g0006861, Lj1g0026591, Lj1g0003706, Lj1g0006546, Lj3g0011593, Lj4g0022544,
Lj6g0010674, Lj4g0023917, Lj5g0011958, Lj4g0015445, Lj4g0023837, Lj3g0016538, Lj2g0028002, Lj3g0012658, Lj1g0015882, Lj1g0017440, Lj6g0005782, Lj1g0016000, Lj4g0006906, Lj5g0002371, Lj3g0001518, Lj5g0015549, Lj1g0027254, Lj6g0015945, Lj2g0013030, Lj6g0009441, Lj1g0014903, Lj2g0000390, Lj1g0009550, Lj6g0016186, Lj6g0017493,
LjContig00238g0023436, Lj3g0002590, Lj1g0019206, Lj2g0007273, Lj1g0023581, Lj1g0001584, Lj4g0009456, Lj1g0018114, Lj1g0009673, LjContig00357g0025849, Lj1g0010414, Lj3g0022164, Lj1g0011084, Lj5g0002941, Lj5g0011221, Lj6g0021176, Lj2g0005503, Lj1g0025831, Lj2g0024014, LjContig00564g0026287, Lj4g0005954, Lj3g0009084, Lj3g0023136, Lj4g0005654, Lj6g0006886,
Lj4g0011772, Lj1g0007862, Lj1g0006913

Polyubiquitination (12):
Lj1g0004250, Lj1g0009673, Lj2g0017461, Lj3g0008849, Lj3g0009084, Lj3g0012764, Lj3g0018652, Lj4g0013963, Lj4g0015710, Lj4g0023628, Lj5g0008737, Lj6g0023281

Receptor regulatory (5):
Lj2g0020937, Lj4g0019552, Lj5g0018817, Lj6g0016813, LjContig00141g0023214

MapMan bin: Protein homeostasis > ubiquitin-proteasome system > ubiquitin-fold protein conjugation > ubiquitin conjugation (ubiquitylation)
Identifier: 19.2.2.1
Parent bin: Protein homeostasis > ubiquitin-proteasome system > ubiquitin-fold protein conjugation
Child terms with annotated genes: Protein homeostasis > ubiquitin-proteasome system > ubiquitin-fold protein conjugation > ubiquitin conjugation (ubiquitylation) > ubiquitin-fold protein (UBQ) (7); Protein homeostasis > ubiquitin-proteasome system > ubiquitin-fold protein conjugation > ubiquitin conjugation (ubiquitylation) > ubiquitin-activating E1 protein (UBA) (2); Protein homeostasis > ubiquitin-proteasome system > ubiquitin-fold protein conjugation > ubiquitin conjugation (ubiquitylation) > ubiquitin-conjugating E2 protein (UBC) (15); Protein homeostasis > ubiquitin-proteasome system > ubiquitin-fold protein conjugation > ubiquitin conjugation (ubiquitylation) > ubiquitin-ligase E3 activities (278); Protein homeostasis > ubiquitin-proteasome system > ubiquitin-fold protein conjugation > ubiquitin conjugation (ubiquitylation) > polyubiquitination (12); Protein homeostasis > ubiquitin-proteasome system > ubiquitin-fold protein conjugation > ubiquitin conjugation (ubiquitylation) > ubiquitin receptor regulatory protein (DA1) (5)
